L-cysteine biosynthesis in Halotalea alkalilenta

Class: Amino-acid biosynthesis. Proteins placed by automatic annotation (unreviewed entries).

Sub-pathway: L-cysteine from L-serine
Step 1 of 2: serine O-acetyltransferase (EC 2.3.1.30). Genes: A5892_01980 (A0A172YB88), A5892_15050 (A0A172YH94)
  L-serine + acetyl-CoA = O-acetyl-L-serine + CoA [RHEA:24560]
Step 2 of 2: cysteine synthase (EC 2.5.1.47). Genes: A5892_11360 (A0A172YFI8), A5892_14905 (A0A172YHL9)
  O-acetyl-L-serine + hydrogen sulfide = L-cysteine + acetate [RHEA:14829]
